One subsystem of 2341084.3 (emmamglass/ProbioticsAndWomensHealth), a genome-scale metabolic model of Mycobacterium attenuatum: 36 reactions and 61 genes.
The model file names no subsystems; reactions are grouped by the subsystem or pathway that their identifiers have in BiGG, VMH, KEGG or MetaCyc, so a group may be only a fragment of its pathway.
Identifiers like mmm:W7S_21895 are KEGG genes, often of other species, which seem to stand in for this genome's matching genes.

- Creatinine + H2O <-> Creatine in the cytosol. Creatinine amidohydrolase (EC 3.5.2.10), encoded by mmm:W7S_21895 or mmin:MMIN_33800 or mkn:MKAN_19600.
- 2-Oxoglutarate + N-Acetylornithine <-> 2-Acetamido-5-oxopentanoate + L-Glutamate in the cytosol. 2-N-acetyl-L-ornithine:2-oxoglutarate 5-aminotransferase (EC 2.6.1.11), encoded by mkn:MKAN_28200.
- L-Glutamate5-semialdehyde + H2O + NAD <-> NADH + L-Glutamate + 2 H+ in the cytosol. L-Glutamate 5-semialdehyde:NAD+ oxidoreductase (EC 1.2.1.88, 1.5.1.12), encoded by mkn:MKAN_07200 or stan:STA3757_27680.
- L-Glutamate + N-Acetylornithine <-> Ornithine + N-Acetyl-L-glutamate in the cytosol. 2-N-acetyl-L-ornithine:L-glutamate N-acetyltransferase (EC 2.3.1.35), encoded by mkn:MKAN_28190.
- Ornithine + Carbamoylphosphate -> Citrulline + Phosphate + H+ in the cytosol. Carbamoyl-phosphate:L-ornithine carbamoyltransferase (EC 2.1.3.3), encoded by mkn:MKAN_28205.
- Ornithine -> L-Proline + NH3 in the cytosol. L-Ornithine Ammonia-Lyase (Cyclizing; L-Proline-Forming) (EC 4.3.1.12), encoded by car:cauri_1343.
- NADP + L-Proline <-> NADPH + 2 H+ + 1-Pyrroline-5-carboxylate in the cytosol. 1-pyrroline-5-carboxylate reductase (EC 1.5.1.2), encoded by mkn:MKAN_18415.
- NAD + L-Proline <-> NADH + 2 H+ + 1-Pyrroline-5-carboxylate in the cytosol. 1-pyrroline-5-carboxylate reductase (EC 1.5.1.2), encoded by mkn:MKAN_18415.
- L-Proline -> D-Proline in the cytosol. Proline Racemase (EC 5.1.1.4), encoded by hdi:HDIA_0807.
- D-Proline + O2 -> 1-Pyrroline-2-carboxylate + H2O2 in the cytosol. D-Proline:oxygen oxidoreductase (deaminating) (EC 1.4.3.3), encoded by mkn:MKAN_00885.
- (R)-Lipoic acid + 5-Aminopentanoate <-> Dihydrolipoate + D-Proline in the cytosol. 5-Aminopentanoate:lipoate oxidoreductase (cyclizing) (EC 1.21.4.1), encoded by mkn:MKAN_08225 or mkn:MKAN_13500 or mir:OCQ_19850 or mkn:MKAN_09165 or mchi:AN480_10915 or mmm:W7S_09835 or mmae:MMARE11_36480 or mdu:MDUV_00200 or mkn:MKAN_03465.
- Ornithine + H+ -> CO2 + Putrescine in the cytosol. Ornithine Decarboxylase (EC 4.1.1.17), encoded by mfj:MFLOJ_36390.
- Pyruvate + Putrescine <-> L-Alanine + 4-Aminobutanal in the cytosol. putrescine:pyruvate aminotransferase (EC 2.6.1.-, 2.6.1.113, 2.6.1.29), encoded by rca:Rcas_1032.
- 4-Aminobutanal + H2O + NADP <-> GABA + NADPH + 2 H+ in the cytosol. 4-Aminobutyraldehyde:NAD+ oxidoreductase (EC 1.2.1.3), encoded by mkn:MKAN_11260 or mkn:MKAN_07650 or mkn:MKAN_09825 or mkn:MKAN_07165 or mkn:MKAN_16665 or mkn:MKAN_05790 or mkn:MKAN_16070 or mkn:MKAN_20970.
- H2O + NAD + 4-Aminobutanal <-> NADH + 2 H+ + GABA in the cytosol. 1-pyrroline dehydrogenase (EC 1.2.1.-, 1.2.1.19, 1.2.1.3), encoded by mkn:MKAN_11260 or mkn:MKAN_07650 or mkn:MKAN_09825 or mkn:MKAN_07165 or mkn:MKAN_16665 or mkn:MKAN_05790 or mkn:MKAN_16070 or mkn:MKAN_20970.
- N-Acetyl-L-glutamate + ATP <-> n-acetylglutamyl-phosphate + ADP in the cytosol. ACETYLGLUTKIN-RXN (EC 2.7.2.8), encoded by mkn:MKAN_28195.
- NADPH + H+ + n-acetylglutamyl-phosphate <-> NADP + Phosphate + 2-Acetamido-5-oxopentanoate in the cytosol. N-Acetyl-G-Glutamyl-Phosphate Reductase, Irreversible, Mitochondrial (EC 1.2.1.38), encoded by mkn:MKAN_28185.
- Acetyl-CoA + L-Glutamate -> CoA + H+ + N-Acetyl-L-glutamate in the cytosol. Amino-Acid N-Acetyltransferase (EC 2.3.1.1), encoded by mkn:MKAN_28190 or kal:KALB_932 or btp:D805_0523 or mkn:MKAN_17980 or mul:MUL_3389 or phw:G7075_01715.
- ATP + L-Glutamate <-> L-Glutamyl 5-phosphate + ADP in the cytosol. ATP-L-glutamate 5-phosphotransferase (EC 2.7.2.11), encoded by mkn:MKAN_05320.
- NADPH + H+ + L-Glutamyl 5-phosphate -> NADP + Phosphate + L-Glutamate5-semialdehyde in the cytosol. Glutamate-5-Semialdehyde Dehydrogenase, Glyoxysome (EC 1.2.1.41), encoded by mkn:MKAN_05190.
- (2S,4R)-2-amino-4-hydroxypentanedioate + 2-Oxoglutarate <-> (2R)-2-hydroxy-4-oxopentanedioate + L-Glutamate in the cytosol. L-erythro-4-Hydroxyglutamate:2-oxoglutarate aminotransferase (EC 2.6.1.1, 2.6.1.23), encoded by dge:Dgeo_1627.
- 2,5-Dioxopentanoate + NH3 -> 1-Pyrroline-4-hydroxy-2-carboxylate + H2O + H+ in the cytosol. 1-Pyrroline-4-hydroxy-2-carboxylate aminohydrolase (decyclizing) (EC 3.5.4.22), encoded by kbs:EPA93_43780.
- gamma-L-Glutamylputrescine + H2O + O2 -> gamma-glutamyl-gamma-butyraldehyde + NH3 + H2O2 in the cytosol. rxn05124 (EC 1.4.3.-, 1.4.3.M3), encoded by pars:DRW48_00540.
- 4-Hydroxy-L-glutamate + NADH + 2 H+ <-> L-4-Hydroxyglutamatesemialdehyde + H2O + NAD in the cytosol. L-erythro-4-Hydroxyglutamate:NAD+ oxidoreductase (EC 1.5.1.12, 1.5.99.8), encoded by mkn:MKAN_07200 or stan:STA3757_27680.
- Allophanate + H2O + 3 H+ -> 2 CO2 + 2 NH3 in the cytosol. Urea-1-carboxylate amidohydrolase (EC 3.5.1.54), encoded by ndp:E2C04_14660 or acb:A1S_1269.
- cis-4-Hydroxy-D-proline + O2 -> H2O2 + H+ + 1-Pyrroline-4-hydroxy-2-carboxylate in the cytosol. cis-4-Hydroxy-D-proline:oxygen oxidoreductase (deaminating) (EC 1.4.3.3), encoded by mkn:MKAN_00885.
- 4-Guanidinobutanamide + H2O -> 4-Guanidinobutanoate + NH3 in the cytosol. 4-Guanidinobutanamide amidohydrolase (EC 3.5.1.4), encoded by mkn:MKAN_10420 or mkn:MKAN_24340 or mkn:MKAN_11480 or mkn:MKAN_10930 or mkn:MKAN_06715 or mkn:MKAN_04770 or vei:Veis_0353 or lagg:B0E33_10030.
- H2O + L-Arginine -> NH3 + Citrulline in the cytosol. ARGININE-DEIMINASE-RXN (EC 3.5.3.6), encoded by mkn:MKAN_08630.
- H2O + O2 + Spermine -> H2O2 + Spermidine + 3-Aminopropanal in the cytosol. AtPAO1 (EC 1.5.3.16, 1.5.3.17), encoded by mmi:MMAR_1387.
- H2O + O2 + Spermidine -> H2O2 + Putrescine + 3-Aminopropanal in the cytosol. Polyamine:Oxygen Oxidoreductase (3-Aminopropanal Or 3-Acetamidopropanal-Forming) (EC 1.5.3.17), encoded by mmi:MMAR_1387.
- trans-4-Hydroxy-L-proline + NAD <-> 3-Hydroxy-L-1-pyrroline-5-carboxylate + NADH + 2 H+ in the cytosol. HPROa (EC 1.5.1.2), encoded by mkn:MKAN_18415.
- NADP + trans-4-Hydroxy-L-proline <-> NADPH + 2 H+ + 3-Hydroxy-L-1-pyrroline-5-carboxylate in the cytosol. L-hydroxyproline dehydrogenase (NADP) (EC 1.5.1.2), encoded by mkn:MKAN_18415.
- N-Acetylputrescine + H2O + O2 -> NH3 + H2O2 + N4-Acetylaminobutanal in the cytosol. N-Acetylputrescine:oxygen (EC 1.4.3.4), encoded by mkn:MKAN_07765 or mkn:MKAN_03485 or mkn:MKAN_22055.
- N4-Acetylaminobutanal + H2O + NAD <-> 4-Acetamidobutanoate + NADH + 2 H+ in the cytosol. N4-Acetylaminobutanal:NAD+ oxidoreductase (EC 1.2.1.3), encoded by mkn:MKAN_11260 or mkn:MKAN_07650 or mkn:MKAN_09825 or mkn:MKAN_07165 or mkn:MKAN_16665 or mkn:MKAN_05790 or mkn:MKAN_16070 or mkn:MKAN_20970.
- L-Arginine + H+ <-> CO2 + Agmatine in the cytosol. ARGDC (EC 4.1.1.19), encoded by mkn:MKAN_24395 or mkn:MKAN_26525.
- Agmatine + H2O -> Urea + Putrescine in the cytosol. Agmatinase (EC 3.5.3.11), encoded by mkn:MKAN_00455.

Genes: mmm:W7S_21895, mmin:MMIN_33800, mkn:MKAN_19600, mkn:MKAN_28200, mkn:MKAN_28205, kbs:EPA93_43780, mkn:MKAN_28195, pars:DRW48_00540, mkn:MKAN_07200, stan:STA3757_27680, ndp:E2C04_14660, acb:A1S_1269, mkn:MKAN_00885, mkn:MKAN_28190, kal:KALB_932, btp:D805_0523, mkn:MKAN_17980, mul:MUL_3389, phw:G7075_01715, mkn:MKAN_00455, mkn:MKAN_10420, mkn:MKAN_24340, mkn:MKAN_11480, mkn:MKAN_10930, mkn:MKAN_06715, mkn:MKAN_04770, vei:Veis_0353, lagg:B0E33_10030, car:cauri_1343, mkn:MKAN_05320, mkn:MKAN_08225, mkn:MKAN_13500, mir:OCQ_19850, mkn:MKAN_09165, mchi:AN480_10915, mmm:W7S_09835, mmae:MMARE11_36480, mdu:MDUV_00200, mkn:MKAN_03465, mkn:MKAN_08630, mkn:MKAN_11260, mkn:MKAN_07650, mkn:MKAN_09825, mkn:MKAN_07165, mkn:MKAN_16665, mkn:MKAN_05790, mkn:MKAN_16070, mkn:MKAN_20970, mfj:MFLOJ_36390, mmi:MMAR_1387, mkn:MKAN_18415, mkn:MKAN_07765, mkn:MKAN_03485, mkn:MKAN_22055, mkn:MKAN_24395, mkn:MKAN_26525, rca:Rcas_1032, dge:Dgeo_1627, mkn:MKAN_05190, hdi:HDIA_0807, mkn:MKAN_28185

Subsystem: Arginine and proline metabolism